A KEGG organism pathway
Organism: Rhodoferax aquaticus (Prokaryotes > Bacteria > Betaproteobacteria > Rhodoferax)
Genes are placed on KEGG's reference pathway by orthology. The organism may not use every step.

[Interactions and regulation (reference wiring, genes placed by orthology)]
  Sulfate/Thiosulfate is linked to the complex of EXZ61_00455 [cysA] + cysW + cysT + EXZ61_00470 [cysP] (relation type not given).
  Orthophosphate is linked to the complex of pstB + pstA + pstC + pstS (relation type not given).
  Nitrate/Nitrite/Cyanate is linked to the complex of EXZ61_17690 [nrtC] + ntrB + EXZ61_17680 [nrtA] (relation type not given).
  Thiamine is linked to the complex of EXZ61_12450 [thiQ] + EXZ61_12455 [thiP] + EXZ61_12460 [thiB] (relation type not given).
  Fe3+ is linked to the complex of EXZ61_00875 [afuC]/EXZ61_06535 [afuC]/EXZ61_12700 [afuC] + EXZ61_00880 [afuB]/EXZ61_06540 [afuB]/EXZ61_12695 [afuB] + EXZ61_00870 [afuA]/EXZ61_06545 [afuA]/EXZ61_12690 [afuA] (relation type not given).
  Molybdate is linked to the complex of modC + modB + modA (relation type not given).
  L-Amino acid is linked to the complex of EXZ61_13665 [aapP] + EXZ61_13660 [aapM] + EXZ61_13655 [aapQ] + EXZ61_13650 [aapJ] (relation type not given).
  Putrescine is linked to the complex of EXZ61_10800 [potI] + potA + EXZ61_10785 [potF]/EXZ61_21585 [potF] + EXZ61_10795 [potH] (relation type not given).
  L-Arginine/L-Ornithine is linked to the complex of EXZ61_02725 [aotP]/EXZ61_10200 [aotP] + EXZ61_02705 [aotQ]/EXZ61_10215 [aotQ] + EXZ61_02710 [aotM]/EXZ61_10210 [aotM] + EXZ61_02700 [aotJ] group (EXZ61_02700 [aotJ], EXZ61_02720 [aotJ], EXZ61_10220 [aotJ], EXZ61_15055 [aotJ]) (relation type not given).
  Maltose/Maltodextrin is linked to ugpC group (ugpC, EXZ61_17570 [malK], EXZ61_11715 [msmX], EXZ61_18180 [msmX]) (relation type not given).
  Betaine/Choline/L-Proline is linked to the complex of EXZ61_07305 [proV]/EXZ61_17785 [proV] + EXZ61_07310 [proW]/EXZ61_17790 [proW] + EXZ61_07315 [proX]/EXZ61_17800 [proX] (relation type not given).
  Betaine/Choline/L-Proline is linked to the complex of EXZ61_00540 [opuA] + EXZ61_00535 [opuBD]/EXZ61_00545 [opuBD] + EXZ61_00550 [opuC] (relation type not given).
  Galactose oligosaccharide/Cyclomaltodextrin/Maltodextrin is linked to ugpC group (relation type not given).
  L-Valine/L-Leucine/L-Isoleucine is linked to the complex of EXZ61_04025 [livF] group (EXZ61_04025 [livF], EXZ61_04265 [livF], EXZ61_08235 [livF], EXZ61_15790 [livF], EXZ61_19460 [livF]) + EXZ61_04005 [livG] group (EXZ61_04005 [livG], EXZ61_04270 [livG], EXZ61_08230 [livG], EXZ61_15795 [livG], EXZ61_19455 [livG]) + EXZ61_04015 [livM] group (EXZ61_04015 [livM], EXZ61_04275 [livM], EXZ61_08245 [livM], EXZ61_15800 [livM], EXZ61_19450 [livM]) + EXZ61_04010 [livH] group (EXZ61_04010 [livH], EXZ61_04280 [livH], EXZ61_08240 [livH], EXZ61_15805 [livH], EXZ61_19445 [livH]) + EXZ61_00240 [livK] group (EXZ61_00240 [livK], EXZ61_04020 [livK], EXZ61_04255 [livK], EXZ61_08225 [livK], EXZ61_09500 [livK], EXZ61_13100 [livK], EXZ61_13440 [livK], EXZ61_19440 [livK], EXZ61_19680 [livK]) (relation type not given).
  Melibiose/Raffinose/Isomaltotriose is linked to the complex of ugpC/EXZ61_11715 [msmX]/EXZ61_18180 [msmX] + EXZ61_00965 [msmG]/EXZ61_05560 [msmG] + EXZ61_00960 [msmF]/EXZ61_05555 [msmF] + EXZ61_00955 [msmE]/EXZ61_05550 [msmE] (relation type not given).
  Mannitol/D-Sorbitol is linked to the complex of ugpC group + EXZ61_17565 [smoG] + EXZ61_17560 [smoF] + EXZ61_17555 [smoE] (relation type not given).
  Urea is linked to the complex of urtE + urtD + urtC + urtB + urtA (relation type not given).
  Sucrose/Maltose/alpha,alpha-Trehalose is linked to the complex of EXZ61_18410 [aglE] + ugpC/EXZ61_11715 [msmX]/EXZ61_18180 [msmX] + EXZ61_18400 [aglG] + EXZ61_18405 [aglF] (relation type not given).
  Digalacturonate is linked to the complex of EXZ61_07030 [aguG] + EXZ61_07035 [aguF] + EXZ61_07040 [aguE] (relation type not given).
  Oligopeptide is linked to the complex of oppF + EXZ61_03890 [oppD] + EXZ61_03895 [oppC] + oppB + EXZ61_03905 [oppA] (relation type not given).
  Dipeptide/Heme/5-Aminolevulinate is linked to the complex of EXZ61_10725 [dppF] + EXZ61_10730 [dppD] + EXZ61_10735 [dppC]/EXZ61_11640 [dppC] + EXZ61_10740 [dppB]/EXZ61_11635 [dppB] + EXZ61_10720 [dppA]/EXZ61_11630 [dppA] (relation type not given).
  alpha,alpha-Trehalose/Maltose is linked to ugpC/EXZ61_17570 [malK] (relation type not given).
  Cellobiose is linked to ugpC/EXZ61_11715 [msmX]/EXZ61_18180 [msmX] (relation type not given).
  alpha-1,5-L-Arabinobiose/alpha-1,5-L-Arabinotriose/alpha-1,5-L-Arabinotetraose is linked to ugpC/EXZ61_11715 [msmX]/EXZ61_18180 [msmX] (relation type not given).
  Chitobiose is linked to ugpC/EXZ61_11715 [msmX]/EXZ61_18180 [msmX] (relation type not given).
  Phospholipid is linked to the complex of EXZ61_04730 [mlaF]/EXZ61_20670 [mlaF] + mlaE/EXZ61_20675 [mlaE] + EXZ61_04750 [mlaC] + mlaD/EXZ61_20665 [mlaD] + EXZ61_04755 [mlaB] (relation type not given).
  D-Glucose/D-Mannose is linked to the complex of ugpC/EXZ61_11715 [msmX]/EXZ61_18180 [msmX] + EXZ61_11710 [gtsC]/EXZ61_18185 [gtsC] + EXZ61_11705 [gtsB]/EXZ61_18190 [gtsB] + EXZ61_00950 [gtsA] group (EXZ61_00950 [gtsA], EXZ61_11700 [gtsA], EXZ61_18195 [gtsA], EXZ61_18200 [gtsA]) (relation type not given).
  Adenosine/Inosine/Uridine is linked to the complex of EXZ61_00710 [bmpA]/EXZ61_06455 [bmpA]/EXZ61_09405 [bmpA] + EXZ61_00695 [nupC]/EXZ61_06450 [nupC]/EXZ61_09420 [nupC] + EXZ61_00705 [nupA]/EXZ61_06440 [nupA]/EXZ61_09410 [nupA] + EXZ61_00700 [nupB]/EXZ61_06445 [nupB]/EXZ61_09415 [nupB] (relation type not given).
  AI-2/D-Ribose/D-Xylose is linked to the complex of EXZ61_10340 [rbsA] + EXZ61_10345 [rbsC] + EXZ61_00615 [rbsB]/EXZ61_10350 [rbsB] (relation type not given).
  D-Fructose is linked to the complex of EXZ61_13875 [frcA] + EXZ61_13870 [frcC] + EXZ61_13865 [frcB] (relation type not given).
  sn-Glycerol 3-phosphate is linked to the complex of EXZ61_05840 [ugpC] + ugpE + ugpA + ugpB (relation type not given).
  Glycerol is linked to the complex of EXZ61_20265 [glpS] + EXZ61_20280 [glpQ] + EXZ61_20275 [glpP] + EXZ61_20290 [glpV] + EXZ61_20270 [glpT] (relation type not given).

[Genes]
  EXZ61_00470: sulfate ABC transporter substrate-binding protein [K02048]
  EXZ61_00605: sulfate ABC transporter substrate-binding protein [K23163]
  cysT (EXZ61_00465): sulfate ABC transporter permease subunit CysT [K02046]
  cysW (EXZ61_00460): sulfate ABC transporter permease subunit CysW [K02047]
  EXZ61_00455: sulfate ABC transporter ATP-binding protein [K02045; EC 7.3.2.3]
  EXZ61_17680: nitrate ABC transporter substrate-binding protein [K15576]
  ntrB (EXZ61_17685): nitrate ABC transporter, permease protein [K15577]
  EXZ61_17690: ABC transporter ATP-binding protein [K15578; EC 7.3.2.4]
  modA (EXZ61_12440): molybdate ABC transporter substrate-binding protein [K02020]
  modB (EXZ61_12435): molybdate ABC transporter permease subunit [K02018]
  modC (EXZ61_12430): molybdenum ABC transporter ATP-binding protein [K02017; EC 7.3.2.5]
  EXZ61_00870: putative 2-aminoethylphosphonate ABC transporter substrate-binding protein [K02012]
  EXZ61_06545: extracellular solute-binding protein [K02012]
  EXZ61_12690: iron ABC transporter substrate-binding protein [K02012]
  EXZ61_00880: putative 2-aminoethylphosphonate ABC transporter permease subunit [K02011]
  EXZ61_06540: iron ABC transporter permease [K02011]
  EXZ61_12695: iron ABC transporter permease [K02011]
  EXZ61_00875: putative 2-aminoethylphosphonate ABC transporter ATP-binding protein [K02010; EC 7.2.2.7]
  EXZ61_06535: ABC transporter ATP-binding protein [K02010; EC 7.2.2.7]
  EXZ61_12700: ABC transporter ATP-binding protein [K02010; EC 7.2.2.7]
  EXZ61_12460: thiamine ABC transporter substrate-binding protein [K02064]
  EXZ61_12455: iron ABC transporter permease [K02063]
  EXZ61_12450: ABC transporter ATP-binding protein [K02062; EC 7.6.2.15]
  EXZ61_10785: extracellular solute-binding protein [K11073]
  EXZ61_21585: extracellular solute-binding protein [K11073]
  EXZ61_10800: ABC transporter permease subunit [K11074]
  EXZ61_10795: ABC transporter permease [K11075]
  potA (EXZ61_10790): polyamine ABC transporter ATP-binding protein [K11076; EC 7.6.2.16]
  EXZ61_07315: ABC transporter substrate-binding protein [K02002]
  EXZ61_17800: choline ABC transporter substrate-binding protein [K02002]
  EXZ61_07310: ABC transporter permease subunit [K02001]
  EXZ61_17790: proline/glycine betaine ABC transporter permease [K02001]
  EXZ61_07305: ATP-binding cassette domain-containing protein [K02000; EC 7.6.2.9]
  EXZ61_17785: ATP-binding cassette domain-containing protein [K02000; EC 7.6.2.9]
  EXZ61_00550: ABC transporter substrate-binding protein [K05845]
  EXZ61_00535: ABC transporter permease [K05846]
  EXZ61_00545: ABC transporter permease [K05846]
  EXZ61_00540: ABC transporter ATP-binding protein [K05847; EC 7.6.2.9]
  ugpC (EXZ61_00970): sn-glycerol-3-phosphate ABC transporter ATP-binding protein UgpC [K10111; EC 7.5.2.-]
  ugpC (EXZ61_05570): sn-glycerol-3-phosphate ABC transporter ATP-binding protein UgpC [K10111; EC 7.5.2.-]
  ugpC (EXZ61_07025): sn-glycerol-3-phosphate ABC transporter ATP-binding protein UgpC [K10111; EC 7.5.2.-]
  ugpC (EXZ61_13945): sn-glycerol-3-phosphate ABC transporter ATP-binding protein UgpC [K10111; EC 7.5.2.-]
  EXZ61_17570: ABC transporter ATP-binding protein [K10111; EC 7.5.2.-]
  ugpC (EXZ61_18415): sn-glycerol-3-phosphate ABC transporter ATP-binding protein UgpC [K10111; EC 7.5.2.-]
  ugpC (EXZ61_19595): sn-glycerol-3-phosphate ABC transporter ATP-binding protein UgpC [K10111; EC 7.5.2.-]
  EXZ61_11715: ABC transporter ATP-binding protein [K10112; EC 7.5.2.-]
  ugpC (EXZ61_15850): sn-glycerol-3-phosphate ABC transporter ATP-binding protein UgpC [K10112; EC 7.5.2.-]
  EXZ61_18180: ABC transporter ATP-binding protein [K10112; EC 7.5.2.-]
  EXZ61_00955: carbohydrate ABC transporter substrate-binding protein [K10117]
  EXZ61_05550: carbohydrate ABC transporter substrate-binding protein [K10117]
  EXZ61_00960: sugar ABC transporter permease [K10118]
  EXZ61_05555: sugar ABC transporter permease [K10118]
  EXZ61_00965: carbohydrate ABC transporter permease [K10119]
  EXZ61_05560: carbohydrate ABC transporter permease [K10119]
  EXZ61_17555: sugar ABC transporter substrate-binding protein [K10227]
  EXZ61_17560: sugar ABC transporter permease [K10228]
  EXZ61_17565: carbohydrate ABC transporter permease [K10229]
  EXZ61_18410: carbohydrate ABC transporter substrate-binding protein [K10232]
  EXZ61_18405: sugar ABC transporter permease [K10233]
  EXZ61_18400: carbohydrate ABC transporter permease [K10234]
  EXZ61_07040: extracellular solute-binding protein [K17241]
  EXZ61_07035: sugar ABC transporter permease [K17242]
  EXZ61_07030: carbohydrate ABC transporter permease [K17243]
  EXZ61_04750: ABC transporter substrate-binding protein [K07323]
  mlaD (EXZ61_04740): outer membrane lipid asymmetry maintenance protein MlaD [K02067]
  EXZ61_20665: MCE family protein [K02067]
  mlaE (EXZ61_04735): lipid asymmetry maintenance ABC transporter permease subunit MlaE [K02066]
  EXZ61_20675: ABC transporter permease [K02066]
  EXZ61_04755: STAS domain-containing protein [K07122]
  EXZ61_04730: ABC transporter ATP-binding protein [K02065]
  EXZ61_20670: ATP-binding cassette domain-containing protein [K02065]
  EXZ61_00710: BMP family ABC transporter substrate-binding protein [K07335]
  EXZ61_06455: BMP family ABC transporter substrate-binding protein [K07335]
  EXZ61_09405: BMP family ABC transporter substrate-binding protein [K07335]
  EXZ61_00700: ABC transporter permease [K23535]
  EXZ61_06445: ABC transporter permease [K23535]
  EXZ61_09415: ABC transporter permease [K23535]
  EXZ61_00695: ABC transporter permease [K23536]
  EXZ61_06450: ABC transporter permease [K23536]
  EXZ61_09420: ABC transporter permease [K23536]
  EXZ61_00705: ABC transporter ATP-binding protein [K23537]
  EXZ61_06440: ABC transporter ATP-binding protein [K23537]
  EXZ61_09410: ABC transporter ATP-binding protein [K23537]
  EXZ61_00950: carbohydrate ABC transporter substrate-binding protein [K17315]
  EXZ61_11700: carbohydrate ABC transporter substrate-binding protein [K17315]
  EXZ61_18195: carbohydrate ABC transporter substrate-binding protein [K17315]
  EXZ61_18200: carbohydrate ABC transporter substrate-binding protein [K17315]
  EXZ61_11705: sugar ABC transporter permease [K17316]
  EXZ61_18190: sugar ABC transporter permease [K17316]
  EXZ61_11710: carbohydrate ABC transporter permease [K17317]
  EXZ61_18185: carbohydrate ABC transporter permease [K17317]
  EXZ61_00615: sugar ABC transporter substrate-binding protein [K10439]
  EXZ61_10350: BMP family ABC transporter substrate-binding protein [K10439]
  EXZ61_10345: ABC transporter permease [K10440]
  EXZ61_10340: sugar ABC transporter ATP-binding protein [K10441; EC 7.5.2.7]
  EXZ61_13865: sugar ABC transporter substrate-binding protein [K10552]
  EXZ61_13870: ABC transporter permease [K10553]
  EXZ61_13875: sugar ABC transporter ATP-binding protein [K10554]
  EXZ61_20290: carbohydrate ABC transporter substrate-binding protein [K17321]
  EXZ61_20275: sugar ABC transporter permease [K17322]
  EXZ61_20280: carbohydrate ABC transporter permease [K17323]
  EXZ61_20265: ABC transporter ATP-binding protein [K17324]
  EXZ61_20270: ABC transporter ATP-binding protein [K17325]
  ugpB (EXZ61_05855): sn-glycerol-3-phosphate ABC transporter substrate-binding protein UgpB [K05813]
  ugpA (EXZ61_05850): sn-glycerol-3-phosphate ABC transporter permease UgpA [K05814]
  ugpE (EXZ61_05845): sn-glycerol-3-phosphate ABC transporter permease UgpE [K05815]
  EXZ61_05840: sn-glycerol-3-phosphate import ATP-binding protein UgpC [K05816; EC 7.6.2.10]
  pstS (EXZ61_00525): phosphate ABC transporter substrate-binding protein PstS [K02040]
  pstS (EXZ61_09300): phosphate ABC transporter substrate-binding protein PstS [K02040]
  pstC (EXZ61_09305): phosphate ABC transporter permease subunit PstC [K02037]
  pstA (EXZ61_09310): phosphate ABC transporter permease PstA [K02038]
  pstB (EXZ61_09315): phosphate ABC transporter ATP-binding protein PstB [K02036; EC 7.3.2.1]
  EXZ61_13650: amino acid ABC transporter substrate-binding protein [K09969]
  EXZ61_13655: ABC transporter permease subunit [K09970]
  EXZ61_13660: amino acid ABC transporter permease [K09971]
  EXZ61_13665: amino acid ABC transporter ATP-binding protein [K09972; EC 7.4.2.1]
  EXZ61_02700: transporter substrate-binding domain-containing protein [K10022]
  EXZ61_02720: transporter substrate-binding domain-containing protein [K10022]
  EXZ61_10220: ABC transporter substrate-binding protein [K10022]
  EXZ61_15055: transporter substrate-binding domain-containing protein [K10022]
  EXZ61_02710: ABC transporter permease [K10023]
  EXZ61_10210: ABC transporter permease subunit [K10023]
  EXZ61_02705: ABC transporter permease [K10024]
  EXZ61_10215: ABC transporter permease [K10024]
  EXZ61_02725: ATP-binding cassette domain-containing protein [K10025; EC 7.4.2.1]
  EXZ61_10200: ATP-binding cassette domain-containing protein [K10025; EC 7.4.2.1]
  EXZ61_00240: branched-chain amino acid ABC transporter substrate-binding protein [K01999]
  EXZ61_04020: ABC transporter permease [K01999]
  EXZ61_04255: ABC transporter substrate-binding protein [K01999]
  EXZ61_08225: ABC transporter permease [K01999]
  EXZ61_09500: branched-chain amino acid ABC transporter substrate-binding protein [K01999]
  EXZ61_13100: branched-chain amino acid ABC transporter substrate-binding protein [K01999]
  EXZ61_13440: ABC transporter substrate-binding protein [K01999]
  EXZ61_19440: ABC transporter substrate-binding protein [K01999]
  EXZ61_19680: branched-chain amino acid ABC transporter substrate-binding protein [K01999]
  EXZ61_04010: branched-chain amino acid ABC transporter permease [K01997]
  EXZ61_04280: branched-chain amino acid ABC transporter permease [K01997]
  EXZ61_08240: branched-chain amino acid ABC transporter permease [K01997]
  EXZ61_15805: branched-chain amino acid ABC transporter permease [K01997]
  EXZ61_19445: branched-chain amino acid ABC transporter permease [K01997]
  EXZ61_04015: branched-chain amino acid ABC transporter permease [K01998]
  EXZ61_04275: branched-chain amino acid ABC transporter permease [K01998]
  EXZ61_08245: branched-chain amino acid ABC transporter permease [K01998]
  EXZ61_15800: ABC transporter ATP-binding protein [K01998]
  EXZ61_19450: branched-chain amino acid ABC transporter permease [K01998]
  EXZ61_04005: ABC transporter ATP-binding protein [K01995]
  EXZ61_04270: ABC transporter ATP-binding protein [K01995]
  EXZ61_08230: ABC transporter ATP-binding protein [K01995]
  EXZ61_15795: ABC transporter ATP-binding protein [K01995]
  EXZ61_19455: ABC transporter ATP-binding protein [K01995]
  EXZ61_04025: ABC transporter ATP-binding protein [K01996]
  EXZ61_04265: ABC transporter ATP-binding protein [K01996]
  EXZ61_08235: ABC transporter ATP-binding protein [K01996]
  EXZ61_15790: ABC transporter ATP-binding protein [K01996]
  EXZ61_19460: ABC transporter ATP-binding protein [K01996]
  urtA (EXZ61_03480): urea ABC transporter substrate-binding protein [K11959]
  urtB (EXZ61_03485): urea ABC transporter permease subunit UrtB [K11960]
  urtC (EXZ61_03490): urea ABC transporter permease subunit UrtC [K11961]
  urtD (EXZ61_03495): urea ABC transporter ATP-binding protein UrtD [K11962]
  urtE (EXZ61_03500): urea ABC transporter ATP-binding subunit UrtE [K11963]
  EXZ61_03905: peptide ABC transporter substrate-binding protein [K15580]
  oppB (EXZ61_03900): oligopeptide ABC transporter permease OppB [K15581]
  EXZ61_03895: ABC transporter permease subunit [K15582]
  EXZ61_03890: ATP-binding cassette domain-containing protein [K15583]
  oppF (EXZ61_03885): oligopeptide ABC transporter ATP-binding protein OppF [K10823]
  EXZ61_10720: ABC transporter substrate-binding protein [K12368]
  EXZ61_11630: peptide ABC transporter substrate-binding protein [K12368]
  EXZ61_10740: ABC transporter permease subunit [K12369]
  EXZ61_11635: ABC transporter permease [K12369]
  EXZ61_10735: ABC transporter permease subunit [K12370]
  EXZ61_11640: ABC transporter permease [K12370]
  EXZ61_10730: ABC transporter ATP-binding protein [K12371]
  EXZ61_10725: ABC transporter ATP-binding protein [K12372]
  EXZ61_09585: ABC transporter substrate-binding protein [K13893]

The pathway described above: ABC transporters - Rhodoferax aquaticus
KEGG pathway rhg02010
Class: Environmental Information Processing > Membrane transport
